One subsystem of Oribacterium_sp._NK2B42_[OrispNK2B42_FD]-draft (thh32/MiMiC2), a genome-scale metabolic model of Oribacterium sp. NK2B42: 3 reactions and 1 gene.

reaction | equation | compartment | EC | gene rule | PMID
Quinate:pyrroloquinoline-quinone 3-oxidoreductase | Quinate + Pyrroloquinoline-quinone -> 5-Dehydroquinate + PQQH2 | cytosol | 1.1.5.8 | scaffold00004_63866_64741 | -
Shikimate:pyrroloquinoline-quinone 3-oxidoreductase | Pyrroloquinoline-quinone + Shikimate -> PQQH2 + 3-Dehydroshikimate | cytosol | 1.1.5.8 | scaffold00004_63866_64741 | -
quinate:quinone 3-oxidoreductase | Quinate + C15602 -> 5-Dehydroquinate + Reduced quinone | cytosol | 1.1.5.8 | scaffold00004_63866_64741 | -

Subsystem: quinate degradation I